# Benzoate degradation - Moraxella nasicaprae
KEGG pathway mnc00362
Organism: Moraxella nasicaprae (Prokaryotes > Bacteria > other Gammaproteobacteria > Moraxella)
The steps and any description are KEGG's general ones. This genome's genes are matched to them by orthology.
Class: Metabolism > Xenobiotics biodegradation and metabolism

[Reactions]
- Cyclohexane-1-carboxylate => trans-4-Hydroxycyclohexanecarboxylate. Cyclohexane-1-carboxylate + 2 Reduced ferredoxin + Oxygen + 2 H+ <=> trans-4-Hydroxycyclohexanecarboxylate + 2 Oxidized ferredoxin + H2O (R13327, EC 1.14.15.40). Catalysed by ferredoxin, 2Fe-2S: fdx (LU297_07820).
- 3-Oxoadipyl-CoA => Succinyl-CoA + Acetyl-CoA. Succinyl-CoA + Acetyl-CoA <=> CoA + 3-Oxoadipyl-CoA (R00829, EC 2.3.1.16). Catalysed by acetyl-CoA acyltransferase: fadA (LU297_05840).
- 3-Hydroxypimeloyl-CoA => 3-Oxopimeloyl-CoA. 3-Hydroxypimeloyl-CoA + NAD+ <=> 3-Oxopimeloyl-CoA + NADH + H+ (R05305, EC 1.1.1.35). Catalysed by 3-hydroxyacyl-CoA dehydrogenase / enoyl-CoA hydratase / 3-hydroxybutyryl-CoA epimerase / enoyl-CoA isomerase: fadB (LU297_05835).
- 3-Oxopimeloyl-CoA => Glutaryl-CoA. 3-Oxopimeloyl-CoA + CoA <=> Glutaryl-CoA + Acetyl-CoA (R05586, EC 2.3.1.16). Catalysed by acetyl-CoA acyltransferase: fadA.
- Crotonoyl-CoA => (S)-3-Hydroxybutanoyl-CoA. (S)-3-Hydroxybutanoyl-CoA <=> Crotonoyl-CoA + H2O (R03026, EC 4.2.1.17). Catalysed by 3-hydroxyacyl-CoA dehydrogenase / enoyl-CoA hydratase / 3-hydroxybutyryl-CoA epimerase / enoyl-CoA isomerase: fadB.
- Acetoacetyl-CoA => Acetyl-CoA. 2 Acetyl-CoA <=> CoA + Acetoacetyl-CoA (R00238, EC 2.3.1.16, 2.3.1.9). Catalysed by acetyl-CoA C-acetyltransferase: LU297_00735, LU297_01665; acetyl-CoA acyltransferase: fadA.
